# Glyoxylate and dicarboxylate metabolism - Ruditapes philippinarum (Manila clam)
KEGG pathway rphi00630
Organism: Ruditapes philippinarum (Manila clam) (Eukaryotes > Animals > other Protostomes > Mollusks)
Projected from a reference pathway through KEGG orthologs, so not all of it need apply to this organism.
Class: Metabolism > Carbohydrate metabolism

Propanoyl-CoA metabolism, propanoyl-CoA => succinyl-CoA (module M00741, complete in this genome):
1) Propanoyl-CoA => (S)-Methylmalonyl-CoA. ATP + Propanoyl-CoA + HCO3- <=> ADP + Orthophosphate + (S)-Methylmalonyl-CoA (R01859, EC 6.4.1.3). Catalysed by propionyl-CoA carboxylase alpha subunit: 132731903; propionyl-CoA carboxylase beta subunit: 132758700.
2) (S)-Methylmalonyl-CoA => (R)-Methylmalonyl-CoA. (R)-Methylmalonyl-CoA <=> (S)-Methylmalonyl-CoA (R02765, EC 5.1.99.1). Catalysed by methylmalonyl-CoA/ethylmalonyl-CoA epimerase: 132717228.
3) (R)-Methylmalonyl-CoA <=> Succinyl-CoA (R00833, EC 5.4.99.2). Catalysed by methylmalonyl-CoA mutase: 132737523.

Photorespiration (module M00532, partly present):
1) D-Ribulose 1,5-bisphosphate => 2-Phosphoglycolate + 3-Phospho-D-glycerate. Reaction R03140. No gene is listed for this step.
2) 2-Phosphoglycolate => Glycolate. 2-Phosphoglycolate + H2O <=> Glycolate + Orthophosphate (R01334, EC 3.1.3.18). Catalysed by phosphoglycolate phosphatase: 132730920, 132730929, 132753468.
3) Glycolate + Oxygen <=> Glyoxylate + Hydrogen peroxide. Reaction R00475. No gene is listed for this step.
4) Hydrogen peroxide => Oxygen. 2 Hydrogen peroxide <=> Oxygen + 2 H2O (R00009, EC 1.11.1.6). Catalysed by catalase: 132727126.
5) From the product of step 3: Glyoxylate + L-Glutamate => 2-Oxoglutarate + Glycine. Glycine + 2-Oxoglutarate <=> Glyoxylate + L-Glutamate (R00372, EC 2.6.1.44). Catalysed by alanine-glyoxylate transaminase / (R)-3-amino-2-methylpropionate-pyruvate transaminase: 132725346, 132737157; alanine-glyoxylate transaminase / serine-glyoxylate transaminase / serine-pyruvate transaminase: 132748887.
  Alternative to step 5: Glyoxylate => Glycine. L-Alanine + Glyoxylate <=> Pyruvate + Glycine (R00369, EC 2.6.1.44). Catalysed by alanine-glyoxylate transaminase / (R)-3-amino-2-methylpropionate-pyruvate transaminase: 132725346, 132737157; alanine-glyoxylate transaminase / serine-glyoxylate transaminase / serine-pyruvate transaminase: 132748887.
6) Glycine => L-Serine. 5,10-Methylenetetrahydrofolate + Glycine + H2O <=> Tetrahydrofolate + L-Serine (R00945, EC 2.1.2.1). Catalysed by glycine hydroxymethyltransferase: 132731723, 132746404.
7) L-Serine + Glyoxylate <=> Hydroxypyruvate + Glycine (R00588, EC 2.6.1.45). Catalysed by alanine-glyoxylate transaminase / serine-glyoxylate transaminase / serine-pyruvate transaminase: 132748887.
8) Hydroxypyruvate => D-Glycerate. D-Glycerate + NAD+ <=> Hydroxypyruvate + NADH + H+ (R01388, EC 1.1.1.81). Catalysed by glyoxylate/hydroxypyruvate reductase: 132724036, 132724105, 132733721, 132742254, 132742255, 132742256. Alternatively: D-Glycerate + NADP+ <=> Hydroxypyruvate + NADPH + H+ (R01392, EC 1.1.1.79, 1.1.1.81). Catalysed by glyoxylate/hydroxypyruvate reductase: 132724036, 132724105, 132733721, 132742254, 132742255, 132742256.
9) D-Glycerate => 3-Phospho-D-glycerate. Reaction R01514. No gene is listed for this step.
10) From the product of step 7: Glycine => Ammonia. Glycine + Tetrahydrofolate + NAD+ <=> 5,10-Methylenetetrahydrofolate + Ammonia + CO2 + NADH + H+ (R01221, EC 1.4.1.27). Catalysed by glycine cleavage system P protein (glycine dehydrogenase): 132750706; dihydrolipoyl dehydrogenase: 132745245; glycine cleavage system T protein (aminomethyltransferase): 132750750, 132759654; glycine cleavage system H protein: 132718169.

Glyoxylate cycle (module M00012, partly present):
1) Acetyl-CoA + Oxaloacetate <=> Citrate. Citrate + CoA <=> Acetyl-CoA + H2O + Oxaloacetate (R00351, EC 2.3.3.1). Catalysed by citrate synthase: 132723094.
2) Citrate <=> cis-Aconitate. Citrate <=> cis-Aconitate + H2O (R01325, EC 4.2.1.3). Catalysed by aconitate hydratase: 132717565, 132753901.
3) cis-Aconitate <=> Isocitrate. Isocitrate <=> cis-Aconitate + H2O (R01900, EC 4.2.1.3). Catalysed by aconitate hydratase: 132717565, 132753901.
4) Isocitrate => Glyoxylate. Reaction R00479. No gene is listed for this step.
5) Acetyl-CoA + Glyoxylate => (S)-Malate. Reaction R00472 or R00473 then R10612. No gene is listed for this step.
6) (S)-Malate <=> Oxaloacetate. (S)-Malate + NAD+ <=> Oxaloacetate + NADH + H+ (R00342, EC 1.1.1.37). Catalysed by malate dehydrogenase: 132713368, 132743616; malate dehydrogenase: 132749638.

Further reactions:
  Acetyl-CoA => Acetoacetyl-CoA. 2 Acetyl-CoA <=> CoA + Acetoacetyl-CoA (R00238, EC 2.3.1.9). Catalysed by acetyl-CoA C-acetyltransferase: 132719071, 132756593.
  (2S)-Ethylmalonyl-CoA <=> (2R)-Ethylmalonyl-CoA (R09979, EC 5.1.99.1). Catalysed by methylmalonyl-CoA/ethylmalonyl-CoA epimerase: 132717228.
  Glycolate <=> Glyoxylate. Glycolate + NADP+ <=> Glyoxylate + NADPH + H+ (R00465, EC 1.1.1.79). Catalysed by glyoxylate/hydroxypyruvate reductase: 132724036, 132724105, 132733721, 132742254, 132742255, 132742256.
  L-Glutamate => L-Glutamine. ATP + L-Glutamate + Ammonia <=> ADP + Orthophosphate + L-Glutamine (R00253, EC 6.3.1.2). Catalysed by glutamine synthetase: 132749784, 132757459, 132757460.
  Hydroxypyruvate <=> 2-Hydroxy-3-oxopropanoate (R01394, EC 5.3.1.22). Catalysed by hydroxypyruvate isomerase: 132743351.
  D-Glycerate => 2-Phospho-D-glycerate. D-Glycerate + ATP <=> 2-Phospho-D-glycerate + ADP (R08572, EC 2.7.1.165). Catalysed by glycerate 2-kinase: 132758499.
  4-Hydroxy-2-oxoglutarate <=> Pyruvate + Glyoxylate (R00470, EC 4.1.3.16). Catalysed by 4-hydroxy-2-oxoglutarate aldolase: 132717755, 132721141.
  N-Formylderivatives => Formate. L-Formylkynurenine + H2O <=> Formate + L-Kynurenine (R01959, EC 3.5.1.9). Catalysed by arylformamidase: 132748748.

Other genes on the map:
  132741078: acetyl-coenzyme
  132749785: acetyl-coenzyme

Modules complete in this genome:
  Propanoyl-CoA metabolism, propanoyl-CoA => succinyl-CoA (M00741)
  Glycine cleavage system (M00621)
